EMBL GEMs Thioalkalivibrio denitrificans ALJD, a genome-scale metabolic model of Thioalkalivibrio denitrificans ALJD: subsystems with one or two reactions
The model file names no subsystems; reactions are grouped by the subsystem or pathway that their identifiers have in BiGG, VMH, KEGG or MetaCyc, so a group may be only a fragment of its pathway.

1. 3-oxoadipyl-CoA thiolase, EC 2.3.1.174
   CoA + 3-Oxoadipyl-CoA → Acetyl-CoA + Succinyl-CoA  (cytosol)
   Genes: WP_077279734.1
Subsystem: Benzoate degradation

1. Phosphoacetylglucosamine mutase, EC 5.4.2.3
   N-Acetyl-D-glucosamine 6-phosphate ⇌ N-Acetyl-D-glucosamine 1-phosphate  (cytosol)
Subsystem: Aminosugars metabolism

1. Acetyl-CoA synthase (propionate), EC 6.2.1.17
   ATP + CoA + Propionate (n-C3:0) → AMP + Propanoyl-CoA + Diphosphate  (cytosol)
   Genes: WP_077279737.1 or WP_077279762.1
Subsystem: Propanoate metabolism

1. Deoxycytidine kinase, EC 2.7.1.145, 2.7.1.213, 2.7.1.74
   ATP + Deoxycytidine → ADP + DCMP + H+  (cytosol)
2. Deoxyinosine kinase
   ATP + Deoxyinosine → ADP + DIMP  (cytosol)
   Genes: WP_077279056.1
Subsystem: Nucleotides and nucleic acids

1. Adenylate kinase (Inorganic triphosphate), EC 2.7.4.3
   AMP + Inorganic triphosphate ⇌ ADP + Diphosphate  (cytosol)
   Genes: WP_077278632.1
Subsystem: Nucleotide Metabolism

1. Adenylate kinase (d form)
   DAMP + DATP ⇌ 2 DADP  (cytosol)
   Genes: WP_077278632.1
2. Sulfate adenylyltransferase, EC 2.7.7.4
   ATP + H+ + Sulfate → Adenosine 5'-phosphosulfate + Diphosphate  (cytosol)
   Genes: WP_077279537.1
Subsystem: Nucleotides

1. Adenosine kinase
   Adenosine + GTP → AMP + GDP + H+  (cytosol)
   Genes: WP_077278248.1
2. Adenosine kinase
   Adenosine + DGTP → AMP + DGDP + H+  (cytosol)
   Genes: WP_077278248.1
Subsystem: Purine synthesis

1. 4 amino 5 hydroxymethyl 2 methylpyrimidine synthetase
   5-amino-1-(5-phospho-D-ribosyl)imidazole + H2O → 4-Amino-5-hydroxymethyl-2-methylpyrimidine + Glycolaldehyde + 0.5 O2 + Phosphate  (cytosol)
   Genes: WP_077279283.1
Subsystem: Coenzymes and prosthetic groups

1. Phosphoribosylaminoimidazole carboxylase  ATP dependent
   5-amino-1-(5-phospho-D-ribosyl)imidazole + ATP + CO2 + H2O → 5-amino-1-(5-phospho-D-ribosyl)imidazole-4-carboxylate + ADP + 2 H+ + Phosphate  (cytosol)
   Genes: WP_077277383.1 and WP_077277384.1
Subsystem: Purine metabolism (De novo)

1. D-alanine transaminase, EC 2.6.1.21
   2-Oxoglutarate + D-Alanine ⇌ D-Glutamate + Pyruvate  (cytosol)
   Genes: WP_077278625.1
Subsystem: Stickland Reaction

1. Alcohol dehydrogenase  glycerol  NADP, EC 1.1.1.72
   D-Glyceraldehyde + H+ + NADPH → Glycerol + NADP+  (cytosol)
   Genes: WP_077277480.1
Subsystem: Glycerolipid metabolism

1. S-adenosylmethione:2-demthylmenaquinone methyltransferase (menaquinone 8)
   2-Demethylmenaquinone 8 + S-Adenosyl-L-methionine + H+ → S-Adenosyl-L-homocysteine + Menaquinol 8  (cytosol)
   Genes: WP_077278401.1
Subsystem: Ubiquinone Biosynthesis

1. B alanine pyruvate aminotransferase, EC 2.6.1.18
   Beta-Alanine + Pyruvate ⇌ L-Alanine + Malonate semialdehyde  (cytosol)
Subsystem: beta-Alanine metabolism

1. Betaine-aldehyde dehydrogenase, EC 1.2.1.8
   Betaine aldehyde + H2O + NADP+ → Glycine betaine + 2 H+ + NADPH  (cytosol)
Subsystem: Alternate Carbon and Nitrogen source, Amines and Polyamines Metabolism

1. Cellobiose phosphorylase, EC 2.4.1.20
   Phosphate + Cellobiose ⇌ D-Glucose 1-phosphate + D-Glucose  (cytosol)
Subsystem: Cellulose Metabolism

1. Choline dehydrogenase, EC 1.1.1.1
   Choline + NAD+ → Betaine aldehyde + H+ + NADH  (cytosol)
   Genes: WP_077279001.1
2. G glutamyltransferase, EC 2.3.2.2
   L-Alanine + Reduced glutathione → Cys-Gly + 5 L Glutamyl L alanine  (cytosol)
   Genes: WP_077278880.1
Subsystem: Other Amino Acid Metabolism

1. Cytochrome b Cytochrome c electron transfer
   Ferrocytochrome c C42H53FeN8O6S2 + Ferricytochrome c ⇌ Ferricytochrome b + Ferrocytochrome C  (cytosol)
   Genes: WP_077278690.1
2. Cytochrome b Menaquinone oxidoreductase
   Menaquinol 8 [cytosol] + 2 Ferricytochrome b [cytosol] → Menaquinone 8 [cytosol] + 2 H+ [periplasm] + 2 Ferrocytochrome c C42H53FeN8O6S2 [cytosol]
   Genes: WP_077278112.1
Subsystem: Energy Metabolism

1. DCTP deaminase, EC 3.5.4.13
   CTP + H+ + H2O → Ammonium + UTP  (cytosol)
   Genes: WP_077279719.1
2. Nucleoside-triphosphatase (UTP), EC 3.6.1.5
   H2O + UTP → H+ + Phosphate + UDP  (cytosol)
   Genes: WP_077277687.1
Subsystem: Pyrimidine metabolism

1. GTP cyclohydrolase II
   GTP + 3 H2O → Formate + 2 H+ + Diphosphate + 2 5 Diamino 6 hydroxy 4 5 phosphoribosylamino pyrimidine  (cytosol)
   Genes: WP_077278514.1
2. Diaminohydroxyphosphoribosylaminopyrimidine deaminase
   H+ + H2O + 2 5 Diamino 6 hydroxy 4 5 phosphoribosylamino pyrimidine → 5-Amino-6-(5'-phosphoribosylamino)uracil + Ammonium  (cytosol)
   Genes: WP_077278483.1
Subsystem: Riboflavin metabolism

1. Fatty acid  CoA ligase  tetradecanoate
   ATP + CoA + Tetradecanoate (n-C14:0) → AMP + Diphosphate + Tetradecanoyl-CoA (n-C14:0CoA)  (cytosol)
   Genes: WP_077279002.1
Subsystem: Fatty Acid Degradation

1. D Fructose 1 phosphate D glyceraldehyde 3 phosphate lyase, EC 4.1.2.13
   D-Fructose 1-phosphate ⇌ Dihydroxyacetone phosphate + D-Glyceraldehyde  (cytosol)
Subsystem: Fructose and mannose metabolism

1. Ferredoxin---NADP+ reductase, EC 1.18.1.2
   H+ + NADP+ + 2 Reduced ferredoxin ⇌ NADPH + 2 Oxidized ferredoxin  (cytosol)
2. Mehler reaction, EC 1.6.3.2
   H+ + NADPH + 0.5 O2 → H2O + NADP+  (cytosol)
   Genes: WP_077279084.1
Subsystem: Photosynthesis

1. GGLUCT2
   5 L Glutamyl L alanine → L-Alanine + 5-Oxoproline  (cytosol)
Subsystem: Membrane Metabolism

1. Glycolate dehydrogenase (NAD), EC 1.1.1.79
   Glyoxylate + H+ + NADH → Glycolate + NAD+  (cytosol)
   Genes: WP_077279444.1
2. Glycolate dehydrogenase (NADP), EC 1.1.1.79
   Glyoxylate + H+ + NADPH → Glycolate + NADP+  (cytosol)
   Genes: WP_077279444.1
Subsystem: Glyoxylate Metabolism

1. Glycolate oxidase, EC 1.1.3.15
   Glycolate + O2 → Glyoxylate + Hydrogen peroxide  (cytosol)
   Genes: WP_077277846.1 and WP_077278475.1 and WP_077278476.1
Subsystem: Glyoxylate and dicarboxylate metabolism

1. Glyoxalase I; Ni-dependent, EC 4.4.1.5
   (R)-S-Lactoylglutathione ⇌ Reduced glutathione + Methylglyoxal  (cytosol)
2. Phosphoribulokinase, EC 2.7.1.19
   ATP + D-Ribulose 5-phosphate → ADP + H+ + D-Ribulose 1,5-bisphosphate  (cytosol)
Subsystem: Calvin cycle/Pentose phosphate pathway

1. Glutathione hydralase (periplasmic), EC 3.4.19, 3.4.19.13
   Reduced glutathione + H2O → Cys-Gly + L-Glutamate  (cytosol)
   Genes: WP_077277318.1
2. 5-Oxoproline amidohydrolase (ATP-hydrolysing) (ir), EC 3.5.2.9
   ATP + 2 H2O + 5-Oxoproline → ADP + L-Glutamate + H+ + Phosphate  (cytosol)
   Genes: WP_077280108.1
Subsystem: Glutathione metabolism

1. HCO3 equilibration reaction, EC 4.2.1.1
   CO2 + H2O ⇌ H+ + Bicarbonate  (cytosol)
   Genes: WP_077277538.1 or WP_077278756.1 (can also be spontaneous)
Subsystem: Butanoate metabolism

1. 2-hydroxyhepta-2,4-diene-1,7-dioate isomerase
   2-Hydroxyhepta-2-4-dienedioate ⇌ 2-Oxohept-3-ene-1,7-dioate  (cytosol)
   Genes: WP_077279589.1
Subsystem: Tyrosine metabolism

1. Potassium transport out via proton antiport
   Potassium [cytosol] + H+ [extracellular space] → H+ [cytosol] + Potassium [extracellular space]
   Genes: WP_077277642.1 or WP_077277643.1 or WP_077277644.1 or WP_077277645.1 or WP_077277647.1 or WP_077277648.1
Subsystem: Channel-type facilitator

1. Lactate dehydrogenase
   Menaquinol 8 + 2 Pyruvate + Dihydrolipoyl carrier protein LarG ⇌ 2 D-Lactate + Menaquinone 8 + Lipoyl carrier protein LarG  (cytosol)
Subsystem: Anaplerotic Pathway

1. Dihydrolipoamide dehydrogenase
   NAD+ + Dihydrolipoyl carrier protein LarG → H+ + NADH + Lipoyl carrier protein LarG  (cytosol)
2. SER AL, EC 4.3.1.19
   L-Serine → H+ + Pyruvate + Ammonia  (cytosol)
   Genes: WP_077278673.1
Subsystem: Glycine, serine and threonine metabolism

1. 2C-methyl-D-erythritol 2,4 cyclodiphosphate dehydratase
   2-C-methyl-D-erythritol 2,4-cyclodiphosphate + H+ → 1-hydroxy-2-methyl-2-(E)-butenyl 4-diphosphate + H2O  (cytosol)
   Genes: WP_077277498.1
Subsystem: Polyprenyl Metabolism

1. Methylmalonate-semialdehyde dehydrogenase (propanol), EC 1.2.1.87
   CoA + NAD+ + Propanal ⇌ H+ + NADH + Propanoyl-CoA  (cytosol)
   Genes: WP_077279116.1
Subsystem: 1 2 Propanediol Catabolism

1. Methylmalonate-semialdehyde dehydrogenase (malonic semialdehyde), EC 1.2.1.27
   CoA + Malonate semialdehyde + NAD+ → Acetyl-CoA + CO2 + NADH  (cytosol)
   Genes: WP_077279116.1
Subsystem: Inositol Metabolism

1. MOTS
   Maltoheptaose → Maltooligosyltrehalose  (cytosol)
   Genes: WP_077279969.1
2. MOTH
   H2O + Maltooligosyltrehalose → Maltopentaose + Trehalose  (cytosol)
   Genes: WP_077279968.1
Subsystem: Sugar Metabolism

1. NAPRTase, EC 2.4.2.11
   H+ + Nicotinate + 5-Phospho-alpha-D-ribose 1-diphosphate → Nicotinate D-ribonucleotide + Diphosphate  (cytosol)
   Genes: WP_077277525.1
Subsystem: Nicotinate and nicotinamide metabolism

1. Ammomnium proton dissociation
   H+ + Ammonia ⇌ Ammonium  (cytosol)
   Genes: none (spontaneous)
Subsystem: Other

1. Nucleoside-triphosphatase (ATP), EC 3.6.4.9
   ATP + H2O → ADP + H+ + Phosphate  (cytosol)
   Genes: WP_077277916.1 or WP_077279338.1 or WP_077280218.1
2. ATP maintenance requirement, EC 3.6.1.15, 3.6.1.3, 3.6.1.5
   ATP + H2O → ADP + H+ + Phosphate  (cytosol)
   Genes: none (spontaneous)
Subsystem: Biomass and maintenance functions

1. Phenylacetic acid transport via outer membrane porin
   Phenylacetic acid [extracellular space] ⇌ Phenylacetic acid [periplasm]
   Genes: WP_077279066.1
Subsystem: Aromatic Acid Breakdown

1. Pyruvate dehydrogenase (lipoamide), EC 1.2.4.1
   H+ + Pyruvate + Lipoamide → CO2 + S-Acetyldihydrolipoamide  (cytosol)
   Genes: WP_077278966.1
2. Pyruvate dehydrogenase (dihydrolipoamide) reversible, EC 2.3.1.12
   CoA + S-Acetyldihydrolipoamide ⇌ Acetyl-CoA + Dihydrolipoamide  (cytosol)
   Genes: WP_077278962.1
Subsystem: Gluconeogenesis

1. Polyphosphate kinase
   ATP + Diphosphate → ADP + Inorganic triphosphate  (cytosol)
   Genes: WP_077277945.1 or WP_077279282.1
2. Polyphosphate kinase
   ATP + Phosphate → ADP + Diphosphate  (cytosol)
   Genes: WP_077279282.1
Subsystem: Respiration

1. Pyridoxine oxidase, EC 1.4.3.5
   O2 + Pyridoxine → Hydrogen peroxide + Pyridoxal  (cytosol)
Subsystem: Vitamin B6 metabolism

1. Pyridoxal oxidase, EC 1.4.3.5
   2 Hydrogen peroxide + Pyridoxamine → 2 H2O + Ammonium + 0.5 O2 + Pyridoxal  (cytosol)
Subsystem: Pyridoxine Metabolism

1. Ribulose-bisphosphate carboxylase, EC 4.1.1.39
   O2 + D-Ribulose 1,5-bisphosphate → 2-Phosphoglycolate + 3-Phospho-D-glycerate + 2 H+  (cytosol)
   Genes: WP_077278557.1 and WP_077278558.1
Subsystem: Carbon fixation

1. RBK Dr, EC 2.7.1.16, 2.7.1.47
   ATP + D-Ribulose → ADP + H+ + D-Ribulose 5-phosphate  (cytosol)
Subsystem: Pentose and glucuronate interconversions

1. Sucrose phosphate synthase, EC 2.4.1.14
   D-Fructose 6-phosphate + UDPglucose → H+ + Sucrose 6-phosphate + UDP  (cytosol)
   Genes: WP_077279999.1
Subsystem: Glycogen and sucrose metabolism

1. Serine-pyruvate aminotransferase, EC 2.6.1.51
   Pyruvate + L-Serine ⇌ L-Alanine + Hydroxypyruvate  (cytosol)
Subsystem: Alanine, aspartate and glutamate metabolism

1. Succinate transport via ABC system
   ATP [cytosol] + H2O [cytosol] + Succinate [extracellular space] → ADP [cytosol] + H+ [cytosol] + Phosphate [cytosol] + Succinate [cytosol]
   Genes: WP_077277757.1
Subsystem: SUCC transport

1. Succinate:fumarate antiporter
   Succinate [cytosol] + Fumarate [extracellular space] ⇌ Fumarate [cytosol] + Succinate [extracellular space]
Subsystem: FUM transport

1. Hydrogen peroxide reductase (thioredoxin), EC 1.11.1.16
   Hydrogen peroxide + Reduced thioredoxin → 2 H2O + Oxidized thioredoxin  (cytosol)
   Genes: (WP_077279026.1 and WP_077279391.1) or (WP_077279026.1 and WP_077279405.1) or (WP_077279391.1 and WP_077279541.1) or (WP_077279405.1 and WP_077279541.1) or (WP_077279405.1 and WP_077280023.1) or (WP_077279405.1 and WP_077280275.1)
Subsystem: Cofactor and Prosthetic Group Metabolism

1. Tryptophan transaminase, EC 2.6.1.27
   2-Oxoglutarate + L-Tryptophan ⇌ L-Glutamate + Indolepyruvate  (cytosol)
   Genes: WP_077278055.1 or WP_077279793.1
Subsystem: Tryptophan metabolism